Glycine biosynthesis in Acinetobacter pittii PHEA-2

Class: Amino-acid biosynthesis. Proteins placed by automatic annotation (unreviewed entries).

Sub-pathway: glycine from L-serine
Step 1 of 1: glycine hydroxymethyltransferase (EC 2.1.2.1). Genes: glyA (BDGL_001800, F0KJ59)
  (6R)-5,10-methylene-5,6,7,8-tetrahydrofolate + glycine + H2O = (6S)-5,6,7,8-tetrahydrofolate + L-serine [RHEA:15481]
